PpGpp biosynthesis in Suicoccus acidiformans

Class: Purine metabolism. Proteins placed by automatic annotation (unreviewed entries).

Sub-pathway: ppGpp from GTP
Step 1 of 2: GTP diphosphokinase (EC 2.7.6.5). Genes: CL176_07940 (A0A347WLH6)
  GTP + ATP = guanosine 3'-diphosphate 5'-triphosphate + AMP [RHEA:22088]
